Thiamine biosynthesis

Organism: Musa acuminata
Source: Plant Reactome R-MAC-1119629; GO: thiamine biosynthetic process (GO:0009228)

Inferred computationally, by protein orthology, from the curated rice pathway; names of forms and residue numbers follow that pathway's proteins.

Part of: Cofactor biosyntheses

Steps, following the curated links (steps without a link are placed after those that make their inputs):

1. phosphomethylpyrimidine kinase
Inputs: hydroxymethylpyrimidine phosphate + ATP
Outputs: 4-amino-5-hydroxymethyl-2-methylpyrimidine-pyrophosphate + ADP
Compartment: cytosol
Catalyst: Ma06_g14290, phosphomethylpyrimidine kinase activity (EC 2.7.4.7)
Where:
  hydroxymethylpyrimidine phosphate = 4-amino-2-methyl-5-phosphooxymethylpyrimidine
  4-amino-5-hydroxymethyl-2-methylpyrimidine-pyrophosphate = 4-amino-2-methyl-5-diphosphooxymethylpyrimidine
Leads to: step 2

2. thiamine-phosphate diphosphorylase
Inputs: 4-methyl-5-(beta-hydroxyethyl)thiazole phosphate + 4-amino-5-hydroxymethyl-2-methylpyrimidine-pyrophosphate
Outputs: TMP + PPi
Compartment: cytosol
Catalyst: Ma06_g14290, thiamine-phosphate diphosphorylase activity (EC 2.5.1.3)
Where:
  4-methyl-5-(beta-hydroxyethyl)thiazole phosphate = 4-methyl-5-(2-phosphonooxyethyl)thiazole
  TMP = thiamine(1+) monophosphate

3. 1-deoxy-D-xylulose-5-phosphate synthase
Inputs: D-glyceraldehyde-3-phosphate + PYR
Outputs: 1-deoxy-D-xylulose 5-phosphate + CO2
Compartment: cytosol
Catalyst: 1-deoxy-D-xylulose-5-phosphate synthase, 1-deoxy-D-xylulose-5-phosphate synthase activity (EC 2.2.1.7)
Where:
  D-glyceraldehyde-3-phosphate = glyceraldehyde 3-phosphate
  PYR = pyruvate
  1-deoxy-D-xylulose-5-phosphate synthase = any of Ma10_g01930, Ma05_g05920
Leads on, in another pathway, to: 2-C-methyl-D-erythritol-4-phosphate+NADP+->1-deoxy-D-xylulose 5-phosphate+NADPH (in Methylerythritol phosphate pathway)

Genes (3): Ma05_g05920, Ma06_g14290, Ma10_g01930